Organism: Homo sapiens
Category: Metabolite Pathway / Metabolic

## Summary
20-Methylhenicosanoylcarnitine is an acylcarnitine. The general role of acylcarnitines is to transport acyl-groups, organic acids and fatty acids, from the cytoplasm into the mitochondria so that they can be broken down to produce energy. As part of this process, 20-methylhenicosanoic acid is first transported into the cell via the long-chain fatty acid transport protein 1 (FATP1). Once inside the cell it undergoes a reaction to form an acyl-CoA derivative called 20-methylhenicosanoyl-CoA. This reaction is facilitated by the long-chain fatty-acid CoA ligase 1 protein, which adds a CoA moiety to appropriate acyl groups. Many acyl-CoA groups will then further react with other zwitterionic compounds such as carnitine (to form acylcarnitines) and amino acids (to form acyl amides). The carnitine needed to form acylcarnitines inside the cell is transported into the cell by the organic cation/carnitine transporter 2. In forming an acylcarnitine derivative, 20-methylhenicosanoyl-CoA reacts with L-carnitine to form 20-methylhenicosanoylcarnitine. This reaction is catalyzed by carnitine O-palmitoyltransferase. This enzyme resides in the mitochondrial outer membrane. While this reaction takes place, the 20-methylhenicosanoylcarnitine is moved into the mitochondrial intermembrane space. Following the reaction, the newly synthesized acylcarnitine is transported into the mitochondrial matrix by a mitochondrial carnitine/acylcarnitine carrier protein found in the mitochondrial inner membrane. Once in the matrix, 20-methylhenicosanoylcarnitine can react with the carnitine O-palmitoyltransferase 2 enzyme found in the mitochondrial inner membrane to once again form 20-methylhenicosanoyl-CoA and L-carnitine. 20-Methylhenicosanoyl-CoA then enters into the mitochondrial beta-oxidation pathway to form aceytl-CoA. Acetyl-CoA can go on to enter the TCA cycle, or it can react with L-carnitine to form L-acetylcarnitine in a reaction catalyzed by Carnitine O-acetyltransferase. This reaction can occur in both directions, and L-acetylcarnitine and CoA can react to form acetyl-CoA and L-carnitine in certain circumstances. Finally, acetyl-CoA in the cytosol can be catalyzed by acetyl-CoA carboxylase 1 to form malonyl-CoA, which inhibits the action of carnitine O-palmitoyltransferase 1, thereby preventing 20-methylhenicosanoylcarnitine from forming and thereby preventing it from being transported into the mitochondria.

## Proteins
Carnitine O-palmitoyltransferase 1, liver isoform (CPT1A, P50416); Long-chain fatty acid transport protein 1 (SLC27A1, Q6PCB7); Mitochondrial carnitine/acylcarnitine carrier protein (SLC25A20, O43772); Long-chain-fatty-acid--CoA ligase 1 (ACSL1, P33121); Acetyl-CoA carboxylase 1 (ACACA, Q13085); Malonyl-CoA decarboxylase, mitochondrial (MLYCD, O95822); Carnitine O-palmitoyltransferase 2, mitochondrial (CPT2, P23786); Carnitine O-acetyltransferase (CRAT, P43155); Transporter

## Genes in the diagram
SLC22A5

## Compounds and other labels in the diagram
Acetyl-CoA; Adenosine monophosphate; Adenosine triphosphate; Biotin; Carbon dioxide; Coenzyme A; Fatty Acids; L-Acetylcarnitine; L-Carnitine; Magnesium; Malonyl-CoA; Manganese; Pyrophosphate

## Reactions among these elements
1. Malonyl-CoA => Acetyl-CoA + Carbon dioxide; catalysed by Malonyl-CoA decarboxylase, mitochondrial (MLYCD)
2. Acetyl-CoA + L-Carnitine <=> L-Acetylcarnitine + Coenzyme A; catalysed by Carnitine O-acetyltransferase (CRAT)
3. L-Acetylcarnitine + L-Carnitine => Acetyl-CoA + Coenzyme A; catalysed by Carnitine O-acetyltransferase (CRAT)
4. Acetyl-CoA => Malonyl-CoA; catalysed by Acetyl-CoA carboxylase 1 (ACACA)

## References
PMID 1607358, PMID 8584017, PMID 14702039, PMID 12189492, PMID 7892212

Pathway: Acylcarnitine 20-Methylhenicosanoylcarnitine (SMP0123727, PW125183)